L-tryptophan degradation via kynurenine pathway in Zosterops lateralis melanops

Class: Amino-acid degradation. Proteins placed by automatic annotation (unreviewed entries).

Sub-pathway: L-kynurenine from L-tryptophan
Step 1 of 2: tryptophan 2,3-dioxygenase (EC 1.13.11.11). Genes: TDO2 (A0A8D2PDD9)
  L-tryptophan + O2 = N-formyl-L-kynurenine [RHEA:24536]
